methylerythritol phosphate pathway I

Organism: Rosa chinensis
Source: RchinensisCyc enzyme list, placed on PMN pathways by enzyme name (computationally predicted pathway/genome database)

Identifier: NONMEVIPP-PWY
Synonyms: nonmevalonate isopentenyl diphosphate biosynthesis; methylerythritol phosphate degradation; MEP degradation; deoxyxylulose phosphate pathway; DOXP pathway; Rohmer pathway; isopentenyl diphosphate biosynthesis -- mevalonate-independent; nonmevalonate isoprenoid pathway; MEP pathway
Pathway class: Methylerythritol Phosphate Pathways
Part of: superpathway of geranylgeranyl diphosphate biosynthesis II (via MEP)
Linked pathways: 3-methylbut-3-en-1-yl diphosphate -> geranyl diphosphate biosynthesis -> Polyprenyl Biosynthesis; prenyl diphosphate -> geranyl diphosphate biosynthesis; D-glyceraldehyde 3-phosphate -> Glycolysis; pyruvate -> Glycolysis
Evidence in the reference record: experimental

Summary (from the reference record of this pathway):
General Information: The biosynthesis of isopentenyl diphosphate (IPP) occurs via two distinct routes: the mevalonate pathway I (MVA pathway) and the methylerythritol phosphate pathway I (MEP pathway, this pathway). In the former, IPP is synthesized from the condensation of three acetyl-CoA molecules; in contrast, in the MEP pathway IPP is synthesized via the condensation of pyruvate and D-glyceraldehyde 3-phosphate. For many years, the MVA pathway was considered to be the sole source of IPP in all living organisms, however, several inconsistencies led to the discovery of the MEP pathway in bacteria and plants. In plants the MVA pathway is located in the cytosol whilst the MEP pathway is found in plastids. In addition to the plastids of plants, the MEP pathway is present in many bacteria. However, it is not present in mammals.

Steps:
1. H+ + pyruvate + D-glyceraldehyde 3-phosphate => 1-deoxy-D-xylulose 5-phosphate + CO2 (EC 2.2.1.7; DXS-RXN)
   enzyme: 1-deoxy-D-xylulose-5-phosphate synthase, encoded by RcHm_v2.0_Chr6g0298741, RcHm_v2.0_Chr4g0403671, RcHm_v2.0_Chr4g0403701, RcHm_v2.0_Chr4g0420531, RcHm_v2.0_Chr2g0110711
2. 1-deoxy-D-xylulose 5-phosphate + NADPH + H+ => 2-C-methyl-D-erythritol 4-phosphate + NADP+ (EC 1.1.1.267; DXPREDISOM-RXN)
   enzyme: 1-deoxy-D-xylulose 5-phosphate reductoisomerase, encoded by RcHm_v2.0_Chr3g0495271, RcHm_v2.0_Chr7g0193571, RcHm_v2.0_Chr1g0360281, RcHm_v2.0_Chr2g0151191, RcHm_v2.0_Chr4g0403701
3. H+ + 2-C-methyl-D-erythritol 4-phosphate + CTP => 4-(cytidine 5'-diphospho)-2-C-methyl-D-erythritol + diphosphate (EC 2.7.7.60; 2.7.7.60-RXN)
   enzyme: 2-C-methyl-D-erythritol 4-phosphate cytidylyltransferase, encoded by RcHm_v2.0_Chr7g0218881
4. 4-(cytidine 5'-diphospho)-2-C-methyl-D-erythritol + ATP => H+ + 2-phospho-4-(cytidine 5'-diphospho)-2-C-methyl-D-erythritol + ADP (EC 2.7.1.148; 2.7.1.148-RXN)
   enzyme: 4-(cytidine 5'-diphospho)-2-C-methyl-D-erythritol kinase, encoded by RcHm_v2.0_Chr5g0050131
5. 2-phospho-4-(cytidine 5'-diphospho)-2-C-methyl-D-erythritol => 2-C-methyl-D-erythritol-2,4-cyclodiphosphate + CMP (EC 4.6.1.12; RXN0-302)
   enzyme: 2-C-methyl-D-erythritol 2,4-cyclodiphosphate synthase, encoded by RcHm_v2.0_Chr7g0196611
6. 2-C-methyl-D-erythritol-2,4-cyclodiphosphate + a reduced flavodoxin => (E)-4-hydroxy-3-methylbut-2-en-1-yl diphosphate + an oxidized flavodoxin + H2O + H+ (EC 1.17.7.3; RXN-15878)
   no enzyme is linked to this step in the database
7. (E)-4-hydroxy-3-methylbut-2-en-1-yl diphosphate + 2 reduced ferredoxin [iron-sulfur] cluster + 2 H+ => 3-methylbut-3-en-1-yl diphosphate + 2 oxidized ferredoxin [iron-sulfur] cluster + H2O (EC 1.17.7.4; ISPH2-RXN)
   enzyme: isopentenyl-diphosphate:NAD(P)+ oxidoreductase, encoded by RcHm_v2.0_Chr6g0262391, RcHm_v2.0_Chr6g0262401
8. 3-methylbut-3-en-1-yl diphosphate <=> prenyl diphosphate (EC 5.3.3.2; IPPISOM-RXN)
   enzyme: isopentenyl-diphosphate Delta-isomerase, encoded by RcHm_v2.0_Chr3g0447851, RcHm_v2.0_Chr2g0132121
9. (E)-4-hydroxy-3-methylbut-2-en-1-yl diphosphate + 2 reduced ferredoxin [iron-sulfur] cluster + 2 H+ => prenyl diphosphate + 2 oxidized ferredoxin [iron-sulfur] cluster + H2O (EC 1.17.7.4; RXN0-884)
   enzyme: dimethylallyl-diphosphate:NAD(P)+ oxidoreductase, encoded by RcHm_v2.0_Chr6g0262391, RcHm_v2.0_Chr6g0262401
   follows step 6

Genes (16): RcHm_v2.0_Chr6g0298741, RcHm_v2.0_Chr4g0403671, RcHm_v2.0_Chr4g0403701, RcHm_v2.0_Chr4g0420531, RcHm_v2.0_Chr2g0110711, RcHm_v2.0_Chr3g0495271, RcHm_v2.0_Chr7g0193571, RcHm_v2.0_Chr1g0360281, RcHm_v2.0_Chr2g0151191, RcHm_v2.0_Chr7g0218881, RcHm_v2.0_Chr5g0050131, RcHm_v2.0_Chr7g0196611, RcHm_v2.0_Chr6g0262391, RcHm_v2.0_Chr6g0262401, RcHm_v2.0_Chr3g0447851, RcHm_v2.0_Chr2g0132121
